Peptidoglycan biosynthesis - Caldibacillus thermoamylovorans
KEGG pathway bthv00550
Organism: Caldibacillus thermoamylovorans (Prokaryotes > Bacteria > Bacilli > Caldibacillus)
Derived from the reference map by orthology, which does not show that the pathway is active here.
Class: Metabolism > Glycan biosynthesis and metabolism

Peptidoglycan is a macromolecule made of long aminosugar strands cross-linked by short peptides. It forms the cell wall in bacteria surrounding the cytoplasmic membrane. The glycan strands are typically comprised of repeating N-acetylglucosamine (GlcNAc) and N-acetylmuramic acid (MurNAc) disaccharides. Each MurNAc is linked to a peptide of three to five amino acid residues. Disaccharide subunits are first assembled on the cytoplasmic side of the bacterial membrane on a polyisoprenoid anchor (lipid I and II). Polymerization of disaccharide subunits by transglycosylases and cross-linking of glycan strands by transpeptidases occur on the other side of the membrane. Bacterial cell wall biosynthesis inhibitors form a major class of antibiotics.

Reactions
  UDP-N-acetyl-alpha-D-glucosamine => UDP-N-acetyl-3-(1-carboxyvinyl)-D-glucosamine. Phosphoenolpyruvate + UDP-N-acetyl-alpha-D-glucosamine <=> UDP-N-acetyl-3-(1-carboxyvinyl)-D-glucosamine + Orthophosphate (R00660, EC 2.5.1.7). Catalysed by UDP-N-acetylglucosamine 1-carboxyvinyltransferase: murA (CQJ30_17975), CQJ30_18180.
  UDP-N-acetyl-3-(1-carboxyvinyl)-D-glucosamine => UDP-N-acetylmuramate. UDP-N-acetylmuramate + NAD+ <=> UDP-N-acetyl-3-(1-carboxyvinyl)-D-glucosamine + NADH + H+ (R03191, EC 1.3.1.98). Catalysed by UDP-N-acetylmuramate dehydrogenase: CQJ30_02750.
  UDP-N-acetylmuramate => UDP-N-acetylmuramoyl-L-alanine. ATP + UDP-N-acetylmuramate + L-Alanine <=> ADP + Orthophosphate + UDP-N-acetylmuramoyl-L-alanine (R03193, EC 6.3.2.8). Catalysed by UDP-N-acetylmuramate--alanine ligase: CQJ30_14040.
  UDP-N-acetylmuramoyl-L-alanine => UDP-N-acetylmuramoyl-L-alanyl-D-glutamate. ATP + UDP-N-acetylmuramoyl-L-alanine + D-Glutamate <=> ADP + Orthophosphate + UDP-N-acetylmuramoyl-L-alanyl-D-glutamate (R02783, EC 6.3.2.9). Catalysed by UDP-N-acetylmuramoylalanine--D-glutamate ligase: CQJ30_07810.
  UDP-N-acetylmuramoyl-L-alanyl-gamma-D-glutamyl-L-lysine + D-Alanyl-D-alanine => UDPMurNAc(oyl-L-Ala-D-gamma-Glu-L-Lys-D-Ala-D-Ala). ATP + UDP-N-acetylmuramoyl-L-alanyl-gamma-D-glutamyl-L-lysine + D-Alanyl-D-alanine <=> ADP + Orthophosphate + UDPMurNAc(oyl-L-Ala-D-gamma-Glu-L-Lys-D-Ala-D-Ala) (R04573, EC 6.3.2.10). Catalysed by UDP-N-acetylmuramoyl-tripeptide--D-alanyl-D-alanine ligase: CQJ30_03105.
  UDPMurNAc(oyl-L-Ala-D-gamma-Glu-L-Lys-D-Ala-D-Ala) + di-trans,poly-cis-Undecaprenyl phosphate => MurAc(oyl-L-Ala-D-gamma-Glu-L-Lys-D-Ala-D-Ala)-diphospho-undecaprenol. UDPMurNAc(oyl-L-Ala-D-gamma-Glu-L-Lys-D-Ala-D-Ala) + di-trans,poly-cis-Undecaprenyl phosphate <=> UMP + MurAc(oyl-L-Ala-D-gamma-Glu-L-Lys-D-Ala-D-Ala)-diphospho-undecaprenol (R05629, EC 2.7.8.13). Catalysed by phospho-N-acetylmuramoyl-pentapeptide-transferase: CQJ30_07805.
  MurAc(oyl-L-Ala-D-gamma-Glu-L-Lys-D-Ala-D-Ala)-diphospho-undecaprenol => Undecaprenyl-diphospho-N-acetylmuramoyl-(N-acetylglucosamine)-L-alanyl-gamma-D-glutamyl-L-lysyl-D-alanyl-D-alanine. MurAc(oyl-L-Ala-D-gamma-Glu-L-Lys-D-Ala-D-Ala)-diphospho-undecaprenol + UDP-N-acetyl-alpha-D-glucosamine <=> Undecaprenyl-diphospho-N-acetylmuramoyl-(N-acetylglucosamine)-L-alanyl-gamma-D-glutamyl-L-lysyl-D-alanyl-D-alanine + UDP (R05662, EC 2.4.1.227). Catalysed by UDP-N-acetylglucosamine--N-acetylmuramyl-(pentapeptide) pyrophosphoryl-undecaprenol N-acetylglucosamine transferase: murG (CQJ30_07820).
  UDP-N-acetylmuramoyl-L-alanyl-D-glutamate => UDP-N-acetylmuramoyl-L-alanyl-gamma-D-glutamyl-meso-2,6-diaminopimelate. ATP + UDP-N-acetylmuramoyl-L-alanyl-D-glutamate + meso-2,6-Diaminoheptanedioate <=> ADP + Orthophosphate + UDP-N-acetylmuramoyl-L-alanyl-gamma-D-glutamyl-meso-2,6-diaminopimelate (R02788, EC 6.3.2.13). Catalysed by UDP-N-acetylmuramoyl-L-alanyl-D-glutamate--2,6-diaminopimelate ligase: CQJ30_07800.
  UDP-N-acetylmuramoyl-L-alanyl-gamma-D-glutamyl-meso-2,6-diaminopimelate + D-Alanyl-D-alanine => UDP-N-acetylmuramoyl-L-alanyl-D-glutamyl-6-carboxy-L-lysyl-D-alanyl-D-alanine. ATP + UDP-N-acetylmuramoyl-L-alanyl-gamma-D-glutamyl-meso-2,6-diaminopimelate + D-Alanyl-D-alanine <=> ADP + Orthophosphate + UDP-N-acetylmuramoyl-L-alanyl-D-glutamyl-6-carboxy-L-lysyl-D-alanyl-D-alanine (R04617, EC 6.3.2.10). Catalysed by UDP-N-acetylmuramoyl-tripeptide--D-alanyl-D-alanine ligase: CQJ30_03105.
  UDP-N-acetylmuramoyl-L-alanyl-D-glutamyl-6-carboxy-L-lysyl-D-alanyl-D-alanine + di-trans,poly-cis-Undecaprenyl phosphate => Undecaprenyl-diphospho-N-acetylmuramoyl-L-alanyl-D-glutamyl-meso-2,6-diaminopimeloyl-D-alanyl-D-alanine. UDP-N-acetylmuramoyl-L-alanyl-D-glutamyl-6-carboxy-L-lysyl-D-alanyl-D-alanine + di-trans,poly-cis-Undecaprenyl phosphate <=> UMP + Undecaprenyl-diphospho-N-acetylmuramoyl-L-alanyl-D-glutamyl-meso-2,6-diaminopimeloyl-D-alanyl-D-alanine (R05630, EC 2.7.8.13). Catalysed by phospho-N-acetylmuramoyl-pentapeptide-transferase: CQJ30_07805.
  Undecaprenyl-diphospho-N-acetylmuramoyl-L-alanyl-D-glutamyl-meso-2,6-diaminopimeloyl-D-alanyl-D-alanine => Undecaprenyl-diphospho-N-acetylmuramoyl-(N-acetylglucosamine)-L-alanyl-D-glutamyl-meso-2,6-diaminopimeloyl-D-alanyl-D-alanine. Undecaprenyl-diphospho-N-acetylmuramoyl-L-alanyl-D-glutamyl-meso-2,6-diaminopimeloyl-D-alanyl-D-alanine + UDP-N-acetyl-alpha-D-glucosamine <=> Undecaprenyl-diphospho-N-acetylmuramoyl-(N-acetylglucosamine)-L-alanyl-D-glutamyl-meso-2,6-diaminopimeloyl-D-alanyl-D-alanine + UDP (R05032, EC 2.4.1.227). Catalysed by UDP-N-acetylglucosamine--N-acetylmuramyl-(pentapeptide) pyrophosphoryl-undecaprenol N-acetylglucosamine transferase: murG.
  UDP-N-acetyl-3-(1-carboxyvinyl)-D-glucosamine => UDP-N-acetylmuramate. UDP-N-acetylmuramate + NADP+ <=> UDP-N-acetyl-3-(1-carboxyvinyl)-D-glucosamine + NADPH + H+ (R03192, EC 1.3.1.98). Catalysed by UDP-N-acetylmuramate dehydrogenase: CQJ30_02750.
  D-Alanine <=> D-Alanyl-D-alanine. ATP + 2 D-Alanine <=> ADP + Orthophosphate + D-Alanyl-D-alanine (R01150, EC 6.3.2.4). Catalysed by D-alanine-D-alanine ligase: CQJ30_03100.
  di-trans,poly-cis-Undecaprenol => di-trans,poly-cis-Undecaprenyl phosphate. ATP + di-trans,poly-cis-Undecaprenol <=> ADP + di-trans,poly-cis-Undecaprenyl phosphate (R05626, EC 2.7.1.66). Catalysed by undecaprenol kinase: CQJ30_12420.
  trans,trans-Farnesyl diphosphate => di-trans,poly-cis-Undecaprenyl diphosphate. trans,trans-Farnesyl diphosphate + 8 Isopentenyl diphosphate <=> di-trans,poly-cis-Undecaprenyl diphosphate + 8 Diphosphate (R06447, EC 2.5.1.31). Catalysed by undecaprenyl diphosphate synthase: CQJ30_08410.
  di-trans,poly-cis-Undecaprenyl diphosphate => di-trans,poly-cis-Undecaprenyl phosphate. di-trans,poly-cis-Undecaprenyl diphosphate + H2O <=> di-trans,poly-cis-Undecaprenyl phosphate + Orthophosphate (R05627, EC 3.6.1.27). Catalysed by undecaprenyl-diphosphatase: CQJ30_02595.

Other genes on the map
  CQJ30_11195: penicillin-binding protein [K05366; EC 2.4.99.28, 3.4.16.4]
  CQJ30_18315: monofunctional biosynthetic peptidoglycan transglycosylase [K21464; EC 2.4.99.28, 3.4.16.4]
  CQJ30_07790: penicillin-binding protein [K08724]
  CQJ30_07795: stage V sporulation protein D [K08384]
  CQJ30_12265: penicillin-binding protein [K21465]
  CQJ30_11635: D-alanyl-D-alanine carboxypeptidase [K07258; EC 3.4.16.4]
  CQJ30_11690: D-alanyl-D-alanine carboxypeptidase [K07258; EC 3.4.16.4]
  CQJ30_00085: D-alanyl-D-alanine carboxypeptidase [K07258; EC 3.4.16.4]
  CQJ30_02680: hypothetical protein [K07258; EC 3.4.16.4]
  CQJ30_10575: peptidase M15 [K07260; EC 3.4.17.14]
  CQJ30_13930: peptidoglycan glycosyltransferase [K03693]
